A KEGG organism pathway
Organism: Pseudomonas nanhaiensis (Prokaryotes > Bacteria > other Gammaproteobacteria > Halopseudomonas)
Projected from a reference pathway through KEGG orthologs, so not all of it need apply to this organism.
Only part of this genome's gene assignments is listed here.

Reactions
3-Hydroxy-3-(4-methylpent-3-en-1-yl)glutaryl-CoA => 7-Methyl-3-oxo-6-octenoyl-CoA. 3-Hydroxy-3-(4-methylpent-3-en-1-yl)glutaryl-CoA <=> 7-Methyl-3-oxo-6-octenoyl-CoA + Acetate (R08090, EC 4.1.3.4). Catalysed by hydroxymethylglutaryl-CoA lyase: KEM63_00145.
7-Methyl-3-oxo-6-octenoyl-CoA => 5-Methylhex-4-enoyl-CoA. 7-Methyl-3-oxo-6-octenoyl-CoA + CoA <=> 5-Methylhex-4-enoyl-CoA + Acetyl-CoA (R08091, EC 2.3.1.16). Catalysed by acetyl-CoA acyltransferase: fadA (KEM63_09125).
(2E)-5-Methylhexa-2,4-dienoyl-CoA => 3-Hydroxy-5-methylhex-4-enoyl-CoA. (2E)-5-Methylhexa-2,4-dienoyl-CoA + H2O <=> 3-Hydroxy-5-methylhex-4-enoyl-CoA (R08093, EC 4.2.1.17). Catalysed by 3-hydroxyacyl-CoA dehydrogenase / enoyl-CoA hydratase / 3-hydroxybutyryl-CoA epimerase / enoyl-CoA isomerase: fadB (KEM63_09130).
3-Hydroxy-5-methylhex-4-enoyl-CoA => 5-Methyl-3-oxo-4-hexenoyl-CoA. 3-Hydroxy-5-methylhex-4-enoyl-CoA + NAD+ <=> 5-Methyl-3-oxo-4-hexenoyl-CoA + NADH + H+ (R08094, EC 1.1.1.35). Catalysed by 3-hydroxyacyl-CoA dehydrogenase / enoyl-CoA hydratase / 3-hydroxybutyryl-CoA epimerase / enoyl-CoA isomerase: fadB.
5-Methyl-3-oxo-4-hexenoyl-CoA => 3-Methylcrotonyl-CoA. 5-Methyl-3-oxo-4-hexenoyl-CoA + CoA <=> 3-Methylcrotonyl-CoA + Acetyl-CoA (R08095, EC 2.3.1.16). Catalysed by acetyl-CoA acyltransferase: fadA.
cis-2-Methyl-5-isopropylhexa-2,5-dienoyl-CoA => 3-Hydroxy-2,6-dimethyl-5-methylene-heptanoyl-CoA. cis-2-Methyl-5-isopropylhexa-2,5-dienoyl-CoA + H2O <=> 3-Hydroxy-2,6-dimethyl-5-methylene-heptanoyl-CoA (R06411, EC 4.2.1.17). Catalysed by 3-hydroxyacyl-CoA dehydrogenase / enoyl-CoA hydratase / 3-hydroxybutyryl-CoA epimerase / enoyl-CoA isomerase: fadB.
trans-2-Methyl-5-isopropylhexa-2,5-dienoyl-CoA => 3-Hydroxy-2,6-dimethyl-5-methylene-heptanoyl-CoA. trans-2-Methyl-5-isopropylhexa-2,5-dienoyl-CoA + H2O <=> 3-Hydroxy-2,6-dimethyl-5-methylene-heptanoyl-CoA (R06412, EC 4.2.1.17). Catalysed by 3-hydroxyacyl-CoA dehydrogenase / enoyl-CoA hydratase / 3-hydroxybutyryl-CoA epimerase / enoyl-CoA isomerase: fadB.

The pathway described above: Pinene, camphor and geraniol degradation - Pseudomonas nanhaiensis
KEGG pathway pnn00907
Class: Metabolism > Metabolism of terpenoids and polyketides
